Organism: Rhodoferax sediminis. Proteins placed by automatic annotation (unreviewed entries).

Sub-pathway: L-alanine and anthranilate from L-kynurenine
Step 1 of 1: kynureninase (EC 3.7.1.3). Genes: kynU (EUB48_17240, A0A515DEK0)
  L-kynurenine + H2O = anthranilate + L-alanine + H(+) [RHEA:16813]
  3-hydroxy-L-kynurenine + H2O = 3-hydroxyanthranilate + L-alanine + H(+) [RHEA:25143]

Pathway: L-kynurenine degradation (amino-acid degradation) in Rhodoferax sediminis.
